MapMan bin: Cell wall organisation > cutin and suberin > export > cuticular lipid transfer accessory factor (LTPG)
Species: Oryza sativa ssp. japonica
Database: MapMan bin assignment (PLAZA 5.0)
Identifier: 21.9.4.4
Parent bin: Cell wall organisation > cutin and suberin > export

Genes assigned to this bin (1):
- LOC4346142 (non-specific lipid transfer protein GPI-anchored 1)
